Purine catabolism in Clostridioides difficile ERR2221119
Subsystem of AGORA2 Clostridioides difficile ERR2221119, a genome-scale metabolic model of Clostridioides difficile ERR2221119, version 2.01. It holds 11 reactions and 11 genes.

- 5-amino-1-(5-phospho-D-ribosyl)imidazole-4-carboxylate + H+ -> 5-amino-1-(5-phospho-D-ribosyl)imidazole + CO2 in the cytosol. 5aizc decarboxylase (EC 4.1.1.21), encoded by (unknown gene and ERR2221119.contigs.RAST.CDS.467) or ERR2221119.contigs.RAST.CDS.467. MetaNetX MNXR81638.
- Adenosine + H2O + H+ -> Inosine + Ammonium in the cytosol. Adenosine Deaminase (EC 3.5.4.4), encoded by ERR2221119.contigs.RAST.CDS.3317. Rhea 24411; KEGG R01560; MetaNetX MNXR95432.
- Inosine + phosphate <-> Hypoxanthine + alpha-D-Ribose 1-phosphate in the cytosol. Purine-Nucleoside Phosphorylase (Inosine) (EC 2.4.2.1, 2.4.2.15), encoded by ERR2221119.contigs.RAST.CDS.420 or ERR2221119.contigs.RAST.CDS.2572 or ERR2221119.contigs.RAST.CDS.3197. Rhea 27649; KEGG R01863; MetaNetX MNXR103347.
- Deoxyinosine + phosphate <-> 2-Deoxy-D-ribose 1-phosphate + Hypoxanthine in the cytosol. Purine-Nucleoside Phosphorylase (Deoxyinosine) (EC 2.4.2.1, 2.4.2.4), encoded by ERR2221119.contigs.RAST.CDS.420 or ERR2221119.contigs.RAST.CDS.3197 or ERR2221119.contigs.RAST.CDS.2572. Rhea 27753; KEGG R02748; MetaNetX MNXR103348.
- 2-deoxyadenosine + phosphate <-> 2-Deoxy-D-ribose 1-phosphate + Adenine in the cytosol. Purine-Nucleoside Phosphorylase (Deoxyadenosine) (EC 2.4.2.1), encoded by ERR2221119.contigs.RAST.CDS.420 or ERR2221119.contigs.RAST.CDS.3197 or ERR2221119.contigs.RAST.CDS.2572. Rhea 27745; KEGG R02557; MetaNetX MNXR103344.
- Deoxyguanosine + phosphate <-> 2-Deoxy-D-ribose 1-phosphate + Guanine in the cytosol. Purine-Nucleoside Phosphorylase (Deoxyguanosine) (EC 2.4.2.1, 2.4.2.4), encoded by ERR2221119.contigs.RAST.CDS.2572 or ERR2221119.contigs.RAST.CDS.3197 or ERR2221119.contigs.RAST.CDS.420. Rhea 27741; KEGG R01969; MetaNetX MNXR103346.
- Guanine + H2O + H+ -> Ammonium + Xanthine in the cytosol. Guanine Deaminase (EC 3.5.4.3), encoded by ERR2221119.contigs.RAST.CDS.943. Rhea 14668; KEGG R01676; MetaNetX MNXR100464.
- Diphosphate + Xanthosine 5-phosphate <-> 5-Phospho-alpha-D-ribose 1-diphosphate + Xanthine in the cytosol. Xanthine phosphoribosyltransferase, reversible (EC 2.4.2.22, 2.4.2.8), encoded by (ERR2221119.contigs.RAST.CDS.1299 or ERR2221119.contigs.RAST.CDS.2426) or ERR2221119.contigs.RAST.CDS.2678. MetaNetX MNXR70076.
- H2O + NAD+ + Xanthine -> H+ + NADH + Urate in the cytosol. Xanthine:NAD+ Oxidoreductase (EC 1.17.1.4), encoded by ERR2221119.contigs.RAST.CDS.1240 and ERR2221119.contigs.RAST.CDS.1240 and unknown gene. MetaNetX MNXR5348.
- Guanosine + phosphate <-> Guanine + alpha-D-Ribose 1-phosphate in the cytosol. Purine-Nucleoside Phosphorylase (Guanosine) (EC 2.4.2.1, 2.4.2.15), encoded by ERR2221119.contigs.RAST.CDS.3197 or ERR2221119.contigs.RAST.CDS.2572 or ERR2221119.contigs.RAST.CDS.420. Rhea 13236; KEGG R02147; MetaNetX MNXR103345.
- Allantoin + H2O -> allantoate + H+ in the cytosol. allantoinase (EC 3.5.2.5), encoded by ERR2221119.contigs.RAST.CDS.2904. MetaNetX MNXR81659.